Pathway: Alanine, aspartate and glutamate metabolism - Ralstonia pickettii DTP0602
KEGG pathway rpj00250
Organism: Ralstonia pickettii DTP0602 (Prokaryotes > Bacteria > Betaproteobacteria > Ralstonia)
The steps and any description are KEGG's general ones. This genome's genes are matched to them by orthology.
Class: Metabolism > Amino acid metabolism

## GABA (gamma-Aminobutyrate) shunt (module M00027, complete in this genome)
Step 1: L-Glutamate => 4-Aminobutanoate. L-Glutamate <=> 4-Aminobutanoate + CO2 (R00261, EC 4.1.1.15). Catalysed by glutamate decarboxylase: N234_37255.
Step 2: 4-Aminobutanoate <=> Succinate semialdehyde. 4-Aminobutanoate + 2-Oxoglutarate <=> Succinate semialdehyde + L-Glutamate (R01648, EC 2.6.1.19). Catalysed by 4-aminobutyrate aminotransferase: N234_30590; 4-aminobutyrate aminotransferase / (S)-3-amino-2-methylpropionate transaminase / 5-aminovalerate transaminase: N234_12470.
Step 3: Succinate semialdehyde => Succinate. Succinate semialdehyde + NAD+ + H2O <=> Succinate + NADH + H+ (R00713, EC 1.2.1.16). Catalysed by succinate-semialdehyde dehydrogenase / glutarate-semialdehyde dehydrogenase: gabD (N234_12460), gabD (N234_26915), gabD (N234_29495), gabD (N234_30585), N234_31965. Alternatively: Succinate semialdehyde + NADP+ + H2O <=> Succinate + NADPH + H+ (R00714, EC 1.2.1.16, 1.2.1.79). Catalysed by succinate-semialdehyde dehydrogenase / glutarate-semialdehyde dehydrogenase: gabD, N234_31965.

## Further reactions
  L-Glutamate <=> Ammonia + 2-Oxoglutarate. L-Glutamate + NAD+ + H2O <=> 2-Oxoglutarate + Ammonia + NADH + H+ (R00243, EC 1.4.1.2, 1.4.1.3). Catalysed by glutamate dehydrogenase (NAD(P)+): N234_02270; glutamate dehydrogenase: N234_06785.
  L-Glutamate <=> Ammonia + 2-Oxoglutarate. L-Glutamate + NADP+ + H2O <=> 2-Oxoglutarate + Ammonia + NADPH + H+ (R00248, EC 1.4.1.13, 1.4.1.3, 1.4.1.4). Catalysed by glutamate dehydrogenase (NAD(P)+): N234_02270; glutamate dehydrogenase (NADP+): N234_31395; glutamate synthase (NADPH) large chain: N234_19250; glutamate synthase (NADPH) small chain: gltD (N234_19245).
  L-Glutamine + 2-Oxoglutarate => L-Glutamate. 2 L-Glutamate + NADP+ <=> L-Glutamine + 2-Oxoglutarate + NADPH + H+ (R00114, EC 1.4.1.13). Catalysed by glutamate synthase (NADPH) large chain: N234_19250; glutamate synthase (NADPH) small chain: gltD.
  L-Glutamate => L-Glutamine. ATP + L-Glutamate + Ammonia <=> ADP + Orthophosphate + L-Glutamine (R00253, EC 6.3.1.2). Catalysed by glutamine synthetase: glnA (N234_12395), N234_12830.
  L-Glutamine => Ammonia + L-Glutamate. L-Glutamine + H2O <=> L-Glutamate + Ammonia (R00256, EC 3.5.1.38, 6.3.5.5). Catalysed by carbamoyl-phosphate synthase large subunit: carB (N234_14045); carbamoyl-phosphate synthase small subunit: N234_14055; glutamin-(asparagin-)ase: N234_11060.
  L-Glutamine => Carbamoyl phosphate. 2 ATP + L-Glutamine + HCO3- + H2O <=> 2 ADP + Orthophosphate + L-Glutamate + Carbamoyl phosphate (R00575, EC 6.3.5.5). Catalysed by carbamoyl-phosphate synthase large subunit: carB; carbamoyl-phosphate synthase small subunit: N234_14055.
  L-Glutamine => D-Glucosamine 6-phosphate. L-Glutamine + D-Fructose 6-phosphate <=> L-Glutamate + D-Glucosamine 6-phosphate (R00768, EC 2.6.1.16). Catalysed by glutamine---fructose-6-phosphate transaminase (isomerizing): N234_01150, N234_01440.
  L-Glutamine => 5-Phosphoribosylamine. 5-Phosphoribosylamine + Diphosphate + L-Glutamate <=> L-Glutamine + 5-Phospho-alpha-D-ribose 1-diphosphate + H2O (R01072, EC 2.4.2.14). Catalysed by amidophosphoribosyltransferase: N234_14795.
  (S)-1-Pyrroline-5-carboxylate <=> L-Glutamate. (S)-1-Pyrroline-5-carboxylate + NAD+ + 2 H2O <=> L-Glutamate + NADH + H+ (R00707, EC 1.2.1.88). Catalysed by 1-pyrroline-5-carboxylate dehydrogenase: N234_05885, N234_36450; RHH-type transcriptional regulator, proline utilization regulon repressor / proline dehydrogenase / delta 1-pyrroline-5-carboxylate dehydrogenase: putA (N234_20295).
  (S)-1-Pyrroline-5-carboxylate <=> L-Glutamate. (S)-1-Pyrroline-5-carboxylate + NADP+ + 2 H2O <=> L-Glutamate + NADPH + H+ (R00708, EC 1.2.1.88). Catalysed by 1-pyrroline-5-carboxylate dehydrogenase: N234_05885, N234_36450; RHH-type transcriptional regulator, proline utilization regulon repressor / proline dehydrogenase / delta 1-pyrroline-5-carboxylate dehydrogenase: putA.
  L-Alanine <=> Pyruvate. L-Alanine + 2-Oxoglutarate <=> Pyruvate + L-Glutamate (R00258, EC 2.6.1.2). Catalysed by alanine-synthesizing transaminase: N234_13180.
  Pyruvate => L-Alanine. L-Alanine + NAD+ + H2O <=> Pyruvate + Ammonia + NADH + H+ (R00396, EC 1.4.1.1). Catalysed by alanine dehydrogenase: N234_08590.
  L-Alanine => Pyruvate. L-Alanine + Glyoxylate <=> Pyruvate + Glycine (R00369, EC 2.6.1.44). Catalysed by alanine-glyoxylate transaminase / serine-glyoxylate transaminase / serine-pyruvate transaminase: N234_35645.
  L-Aspartate <=> Oxaloacetate. L-Aspartate + 2-Oxoglutarate <=> Oxaloacetate + L-Glutamate (R00355, EC 2.6.1.1). Catalysed by aspartate aminotransferase: N234_09030, N234_29050, N234_29325, N234_29385.
  L-Aspartate => Oxaloacetate. L-Aspartate + H2O + Oxygen <=> Oxaloacetate + Ammonia + Hydrogen peroxide (R00357, EC 1.4.3.16). Catalysed by L-aspartate oxidase: N234_17330.
  L-Asparagine => L-Aspartate. L-Asparagine + H2O <=> L-Aspartate + Ammonia (R00485, EC 3.5.1.1, 3.5.1.38). Catalysed by L-asparaginase: N234_13245; glutamin-(asparagin-)ase: N234_11060; L-asparaginase / beta-aspartyl-peptidase: N234_11730.
  L-Aspartate => Fumarate. L-Aspartate <=> Fumarate + Ammonia (R00490, EC 4.3.1.1). Catalysed by aspartate ammonia-lyase: fumC (N234_12660), fumC (N234_23185), fumC (N234_25790).
  L-Aspartate <=> D-Aspartate (R00491, EC 5.1.1.13). Catalysed by aspartate racemase: N234_25770, N234_34650.
  L-Aspartate <=> L-Asparagine. ATP + L-Aspartate + L-Glutamine + H2O <=> AMP + Diphosphate + L-Asparagine + L-Glutamate (R00578, EC 6.3.5.4). Catalysed by asparagine synthase (glutamine-hydrolysing): N234_26165.
  L-Aspartate => N6-(1,2-Dicarboxyethyl)-AMP. GTP + IMP + L-Aspartate <=> GDP + Orthophosphate + N6-(1,2-Dicarboxyethyl)-AMP (R01135, EC 6.3.4.4). Catalysed by adenylosuccinate synthase: N234_13625.
  N6-(1,2-Dicarboxyethyl)-AMP => Fumarate. N6-(1,2-Dicarboxyethyl)-AMP <=> Fumarate + AMP (R01083, EC 4.3.2.2). Catalysed by adenylosuccinate lyase: N234_17780.
  L-Aspartate => N-Carbamoyl-L-aspartate. Carbamoyl phosphate + L-Aspartate <=> Orthophosphate + N-Carbamoyl-L-aspartate (R01397, EC 2.1.3.2). Catalysed by aspartate carbamoyltransferase catalytic subunit: pyrB (N234_16705).
  L-Aspartate => N-(L-Arginino)succinate. ATP + L-Citrulline + L-Aspartate <=> AMP + Diphosphate + N-(L-Arginino)succinate (R01954, EC 6.3.4.5). Catalysed by argininosuccinate synthase: N234_34150.
  N-(L-Arginino)succinate => Fumarate. N-(L-Arginino)succinate <=> Fumarate + L-Arginine (R01086, EC 4.3.2.1). Catalysed by argininosuccinate lyase: N234_16770, N234_22445, N234_35925.

## Compounds on the reference map, across all species
Ammonia; Pyruvate; L-Glutamate; 2-Oxoglutarate; Oxaloacetate; L-Alanine; Succinate; L-Aspartate; L-Glutamine; Fumarate; L-Asparagine; Citrate; Carbamoyl phosphate; Succinate semialdehyde; 4-Aminobutanoate; D-Glucosamine 6-phosphate; D-Aspartate; N-Carbamoyl-L-aspartate; 2-Oxoglutaramate; N-Acetyl-L-aspartate; 2-Oxosuccinamate; 5-Phosphoribosylamine; N-(L-Arginino)succinate; N6-(1,2-Dicarboxyethyl)-AMP; (S)-1-Pyrroline-5-carboxylate; N-Acetylaspartylglutamate; beta-Citryl-L-glutamate; N-Acetylaspartylglutamylglutamate

## Modules complete in this genome
  GABA (gamma-Aminobutyrate) shunt (M00027)

## Related pathways
  Glycolysis / Gluconeogenesis; Citrate cycle (TCA cycle); Arginine biosynthesis; Purine metabolism; Pyrimidine metabolism; Glycine, serine and threonine metabolism; Monobactam biosynthesis; Lysine biosynthesis; Arginine and proline metabolism; Histidine metabolism; beta-Alanine metabolism; Cyanoamino acid metabolism; D-Amino acid metabolism; Glutathione metabolism; Amino sugar and nucleotide sugar metabolism; Pyruvate metabolism; Glyoxylate and dicarboxylate metabolism; Butanoate metabolism; C5-Branched dibasic acid metabolism; Nicotinate and nicotinamide metabolism; Pantothenate and CoA biosynthesis; Porphyrin metabolism; Nitrogen metabolism
